A KEGG organism pathway
Organism: Mammaliicoccus fleurettii (Prokaryotes > Bacteria > Bacilli > Mammaliicoccus)
Projected from a reference pathway through KEGG orthologs, so not all of it need apply to this organism.

Reaction sequence 1
(1) Tetrahydrofolate <=> 5,10-Methylenetetrahydrofolate. 5,10-Methylenetetrahydrofolate + Glycine + H2O <=> Tetrahydrofolate + L-Serine (R00945, EC 2.1.2.1). Catalysed by glycine hydroxymethyltransferase: FOB90_04220.
(2) 5,10-Methylenetetrahydrofolate <=> 5,10-Methenyltetrahydrofolate. 5,10-Methylenetetrahydrofolate + NADP+ <=> 5,10-Methenyltetrahydrofolate + NADPH (R01220, EC 1.5.1.5). Catalysed by methylenetetrahydrofolate dehydrogenase (NADP+) / methenyltetrahydrofolate cyclohydrolase: folD (FOB90_11090).
(3) 5,10-Methenyltetrahydrofolate <=> 10-Formyltetrahydrofolate. 5,10-Methenyltetrahydrofolate + H2O <=> 10-Formyltetrahydrofolate + H+ (R01655, EC 3.5.4.9). Catalysed by methylenetetrahydrofolate dehydrogenase (NADP+) / methenyltetrahydrofolate cyclohydrolase: folD.
(4) 10-Formyltetrahydrofolate <=> Tetrahydrofolate. Tetrahydrofolate + Formate + ATP <=> ADP + Orthophosphate + 10-Formyltetrahydrofolate (R00943, EC 6.3.4.3). Catalysed by formate--tetrahydrofolate ligase: FOB90_02580.

Reaction sequence 2
(1) Choline => Betaine aldehyde. Choline + Acceptor <=> Betaine aldehyde + Reduced acceptor (R01025, EC 1.1.99.1). Catalysed by choline dehydrogenase: betA (FOB90_06285).
(2) Betaine aldehyde => Betaine. Betaine aldehyde + NAD+ + H2O <=> Betaine + NADH + 2 H+ (R02565, EC 1.2.1.8). Catalysed by betaine-aldehyde dehydrogenase: betB (FOB90_06290). Alternatively: Betaine aldehyde + NADP+ + H2O <=> Betaine + NADPH + 2 H+ (R02566, EC 1.2.1.8). Catalysed by betaine-aldehyde dehydrogenase: betB.

Further reactions
L-Cystathionine => L-Cysteine. L-Cystathionine + H2O <=> L-Cysteine + Ammonia + 2-Oxobutanoate (R01001, EC 4.4.1.1). Catalysed by cystathionine gamma-lyase / homocysteine desulfhydrase: FOB90_08365.
L-Methionine => S-Adenosyl-L-methionine. Orthophosphate + Diphosphate + S-Adenosyl-L-methionine <=> ATP + L-Methionine + H2O (R00177, EC 2.5.1.6). Catalysed by S-adenosylmethionine synthetase: FOB90_02850.
5-Methyltetrahydrofolate <=> Tetrahydrofolate. 5-Methyltetrahydrofolate + L-Homocysteine <=> Tetrahydrofolate + L-Methionine (R00946, EC 2.1.1.13). Catalysed by methionine synthase / methylenetetrahydrofolate reductase (NADH): FOB90_07935.
Tetrahydrofolate <=> 5,10-Methylenetetrahydrofolate. [Protein]-S8-aminomethyldihydrolipoyllysine + Tetrahydrofolate <=> Dihydrolipoylprotein + 5,10-Methylenetetrahydrofolate + Ammonia (R04125, EC 2.1.2.10). Catalysed by glycine cleavage system T protein (aminomethyltransferase): gcvT (FOB90_01635).
5,10-Methylenetetrahydrofolate <=> Dihydrofolate. dUMP + 5,10-Methylenetetrahydrofolate <=> Dihydrofolate + dTMP (R02101, EC 2.1.1.45). Catalysed by thymidylate synthase: FOB90_01175.
Dihydrofolate <=> Tetrahydrofolate. Tetrahydrofolate + NAD+ <=> Dihydrofolate + NADH + H+ (R00936, EC 1.5.1.3). Catalysed by dihydrofolate reductase: FOB90_01170.
Dihydrofolate <=> Tetrahydrofolate. Tetrahydrofolate + NADP+ <=> Dihydrofolate + NADPH + H+ (R00939, EC 1.5.1.3). Catalysed by dihydrofolate reductase: FOB90_01170.
5,10-Methylenetetrahydrofolate => 5-Methyltetrahydrofolate. 5-Methyltetrahydrofolate + NAD+ <=> 5,10-Methylenetetrahydrofolate + NADH + H+ (R07168, EC 1.5.1.54). Catalysed by methionine synthase / methylenetetrahydrofolate reductase (NADH): FOB90_07935.
5,10-Methenyltetrahydrofolate => Folinic acid. Folinic acid <=> 5,10-Methenyltetrahydrofolate + H2O (R02300, EC 2.1.2.10). Catalysed by glycine cleavage system T protein (aminomethyltransferase): gcvT.
Folinic acid => 5,10-Methenyltetrahydrofolate. ATP + Folinic acid + H+ <=> ADP + Orthophosphate + 5,10-Methenyltetrahydrofolate (R02301, EC 6.3.3.2). Catalysed by 5-formyltetrahydrofolate cyclo-ligase: FOB90_01695.
5,10-Methenyltetrahydrofolate => Tetrahydrofolate. 5'-Phosphoribosylglycinamide + 5,10-Methenyltetrahydrofolate + H2O <=> 5'-Phosphoribosyl-N-formylglycinamide + Tetrahydrofolate (R04326, EC 2.1.2.2). Catalysed by phosphoribosylglycinamide formyltransferase 1: purN (FOB90_11135).
10-Formyltetrahydrofolate <=> Tetrahydrofolate. 10-Formyltetrahydrofolate + 5'-Phosphoribosylglycinamide <=> Tetrahydrofolate + 5'-Phosphoribosyl-N-formylglycinamide (R04325, EC 2.1.2.2). Catalysed by phosphoribosylglycinamide formyltransferase 1: purN.
10-Formyltetrahydrofolate <=> Tetrahydrofolate. 10-Formyltetrahydrofolate + 1-(5'-Phosphoribosyl)-5-amino-4-imidazolecarboxamide <=> Tetrahydrofolate + 1-(5'-Phosphoribosyl)-5-formamido-4-imidazolecarboxamide (R04560, EC 2.1.2.3). Catalysed by phosphoribosylaminoimidazolecarboxamide formyltransferase / IMP cyclohydrolase: purH (FOB90_11140).
Folate => Tetrahydrofolate. Tetrahydrofolate + 2 NAD+ <=> Folate + 2 NADH + 2 H+ (R00937, EC 1.5.1.3). Catalysed by dihydrofolate reductase: FOB90_01170.
Folate => Tetrahydrofolate. Tetrahydrofolate + 2 NADP+ <=> Folate + 2 NADPH + 2 H+ (R00940, EC 1.5.1.3). Catalysed by dihydrofolate reductase: FOB90_01170.
Folate <=> Dihydrofolate. Dihydrofolate + NAD+ <=> Folate + NADH + H+ (R02235, EC 1.5.1.3). Catalysed by dihydrofolate reductase: FOB90_01170.
Folate <=> Dihydrofolate. Dihydrofolate + NADP+ <=> Folate + NADPH + H+ (R02236, EC 1.5.1.3). Catalysed by dihydrofolate reductase: FOB90_01170.

Other genes on the map
FOB90_01630: aminomethyl-transferring glycine dehydrogenase subunit GcvPA [K00282; EC 1.4.4.2]
FOB90_01625: aminotransferase class V-fold PLP-dependent enzyme [K00283; EC 1.4.4.2]
lpdA (FOB90_01530): dihydrolipoyl dehydrogenase [K00382; EC 1.8.1.4]
lpdA (FOB90_11250): dihydrolipoyl dehydrogenase [K00382; EC 1.8.1.4]
gcvH (FOB90_10270): glycine cleavage system protein GcvH [K02437]

This pathway is One carbon pool by folate - Mammaliicoccus fleurettii.
KEGG pathway sff00670
Class: Metabolism > Metabolism of cofactors and vitamins

Modules complete in this genome
C1-unit interconversion, prokaryotes (M00140)
Betaine biosynthesis, choline => betaine (M00555)
Glycine cleavage system (M00621)
